Guanine degradation in Deinococcus psychrotolerans

Class: Purine metabolism. Proteins placed by automatic annotation (unreviewed entries).

Sub-pathway: xanthine from guanine
Step 1 of 1: guanine deaminase (EC 3.5.4.3). Genes: guaD (EHF33_16780, A0A3G8YHX7)
  guanine + H2O + H(+) = xanthine + NH4(+) [RHEA:14665]
